Organism: Streptomyces venezuelae ATCC 10712. Proteins placed by automatic annotation (unreviewed entries).

Sub-pathway: spermidine from putrescine
Step 1 of 1: spermidine synthase (EC 2.5.1.16). Genes: speE (SVEN_3418, F2RBJ3)
  S-adenosyl 3-(methylsulfanyl)propylamine + putrescine = S-methyl-5'-thioadenosine + spermidine + H(+) [RHEA:12721]

Pathway: spermidine biosynthesis (amine and polyamine biosynthesis) in Streptomyces venezuelae ATCC 10712.
